# Pantothenate and CoA biosynthesis - Aquirhabdus parva
KEGG pathway mbah00770
Organism: Aquirhabdus parva (Prokaryotes > Bacteria > other Gammaproteobacteria > Aquirhabdus)
The steps and any description are KEGG's general ones. This genome's genes are matched to them by orthology.
Class: Metabolism > Metabolism of cofactors and vitamins

Pantothenate biosynthesis, valine/L-aspartate => pantothenate (module M00119, complete in this genome)
1) L-Valine <=> 3-Methyl-2-oxobutanoic acid. L-Valine + 2-Oxoglutarate <=> 3-Methyl-2-oxobutanoic acid + L-Glutamate (R01214, EC 2.6.1.42). Catalysed by branched-chain amino acid aminotransferase: HYN46_09790.
2) 3-Methyl-2-oxobutanoic acid => 2-Dehydropantoate. 5,10-Methylenetetrahydrofolate + 3-Methyl-2-oxobutanoic acid + H2O <=> Tetrahydrofolate + 2-Dehydropantoate (R01226, EC 2.1.2.11). Catalysed by 3-methyl-2-oxobutanoate hydroxymethyltransferase: panB (HYN46_12075).
3) 2-Dehydropantoate <=> (R)-Pantoate. (R)-Pantoate + NADP+ <=> 2-Dehydropantoate + NADPH + H+ (R02472, EC 1.1.1.169). Catalysed by 2-dehydropantoate 2-reductase: HYN46_15335.
4) New starting compound: L-Aspartate => beta-Alanine. L-Aspartate <=> beta-Alanine + CO2 (R00489, EC 4.1.1.11). Catalysed by aspartate 1-decarboxylase: HYN46_05275.
5) (R)-Pantoate + beta-Alanine => Pantothenate. ATP + (R)-Pantoate + beta-Alanine <=> AMP + Diphosphate + Pantothenate (R02473, EC 6.3.2.1). Catalysed by pantoate--beta-alanine ligase: HYN46_12080.

Coenzyme A biosynthesis, pantothenate => CoA (module M00120, complete in this genome)
1) Pantothenate => D-4'-Phosphopantothenate. ATP + Pantothenate <=> ADP + D-4'-Phosphopantothenate (R03018, EC 2.7.1.33). Catalysed by type III pantothenate kinase: HYN46_03825.
2) D-4'-Phosphopantothenate => (R)-4'-Phosphopantothenoyl-L-cysteine. CTP + D-4'-Phosphopantothenate + L-Cysteine <=> CMP + Diphosphate + (R)-4'-Phosphopantothenoyl-L-cysteine (R04231, EC 6.3.2.5). Catalysed by phosphopantothenoylcysteine decarboxylase / phosphopantothenate---cysteine ligase: coaBC (HYN46_03350).
3) (R)-4'-Phosphopantothenoyl-L-cysteine => Pantetheine 4'-phosphate. (R)-4'-Phosphopantothenoyl-L-cysteine <=> Pantetheine 4'-phosphate + CO2 (R03269, EC 4.1.1.36). Catalysed by phosphopantothenoylcysteine decarboxylase / phosphopantothenate---cysteine ligase: coaBC.
4) Pantetheine 4'-phosphate <=> Dephospho-CoA. ATP + Pantetheine 4'-phosphate <=> Diphosphate + Dephospho-CoA (R03035, EC 2.7.7.3). Catalysed by pantetheine-phosphate adenylyltransferase: HYN46_04220.
5) Dephospho-CoA => CoA. ATP + Dephospho-CoA <=> ADP + CoA (R00130, EC 2.7.1.24). Catalysed by dephospho-CoA kinase: HYN46_16775.

Further reactions
  3-Aminopropanal => beta-Alanine. 3-Aminopropanal + NAD+ + H2O <=> beta-Alanine + NADH + H+ (R00904, EC 1.2.1.3). Catalysed by aldehyde dehydrogenase (NAD+): HYN46_09855.
  Pantetheine 4'-phosphate <=> Dephospho-CoA. Dephospho-CoA + H2O <=> Pantetheine 4'-phosphate + AMP (R03036, EC 3.6.1.9). Catalysed by nucleoside triphosphate diphosphatase: HYN46_12055.
  CoA + Apo-[acyl-carrier protein] => Acyl-carrier protein + Adenosine 3',5'-bisphosphate. CoA + Apo-[acyl-carrier protein] <=> Adenosine 3',5'-bisphosphate + Acyl-carrier protein (R01625, EC 2.7.8.-). Catalysed by 4'-phosphopantetheinyl transferase: HYN46_02015.
  Pyruvate => (S)-2-Acetolactate. (S)-2-Acetolactate + CO2 <=> 2 Pyruvate (R00226, EC 2.2.1.6). Catalysed by acetolactate synthase I/II/III large subunit: HYN46_04915, HYN46_04185; acetolactate synthase I/III small subunit: HYN46_04920.
  (S)-2-Acetolactate => (R)-2,3-Dihydroxy-3-methylbutanoate. (R)-2,3-Dihydroxy-3-methylbutanoate + NADP+ <=> (S)-2-Acetolactate + NADPH + H+ (R04439, EC 1.1.1.86). Catalysed by ketol-acid reductoisomerase: HYN46_04925.
  (R)-2,3-Dihydroxy-3-methylbutanoate => 3-Methyl-2-oxobutanoic acid. (R)-2,3-Dihydroxy-3-methylbutanoate <=> 3-Methyl-2-oxobutanoic acid + H2O (R04441, EC 4.2.1.9). Catalysed by dihydroxy-acid dehydratase: ilvD (HYN46_12995).
  Pantetheine => Pantetheine 4'-phosphate. ATP + Pantetheine <=> ADP + Pantetheine 4'-phosphate (R02971, EC 2.7.1.33). Catalysed by type III pantothenate kinase: HYN46_03825.
  N-((R)-Pantothenoyl)-L-cysteine => (R)-4'-Phosphopantothenoyl-L-cysteine. ATP + N-((R)-Pantothenoyl)-L-cysteine <=> ADP + (R)-4'-Phosphopantothenoyl-L-cysteine (R04391, EC 2.7.1.33). Catalysed by type III pantothenate kinase: HYN46_03825.

Modules complete in this genome
  Valine/isoleucine biosynthesis, pyruvate => valine / 2-oxobutanoate => isoleucine (M00019)
  Pantothenate biosynthesis, valine/L-aspartate => pantothenate (M00119)
  Coenzyme A biosynthesis, pantothenate => CoA (M00120)
